Organism: Sinorhizobium medicae WSM419. Proteins placed by automatic annotation (unreviewed entries).

Sub-pathway: (S)-tetrahydrodipicolinate from L-aspartate
Step 1 of 4: aspartate kinase (EC 2.7.2.4). Genes: Smed_2504 (A6UCF4)
  L-aspartate + ATP = 4-phospho-L-aspartate + ADP [RHEA:23776]
Step 2 of 4: aspartate-semialdehyde dehydrogenase (EC 1.2.1.11). Genes: asd (Smed_3182, A6UEC6)
  L-aspartate 4-semialdehyde + phosphate + NADP(+) = 4-phospho-L-aspartate + NADPH + H(+) [RHEA:24284]
Step 3 of 4: 4-hydroxy-tetrahydrodipicolinate synthase (EC 4.3.3.7). Genes: dapA (Smed_0673, A6U799), Smed_5472 (A6UKQ2)
  L-aspartate 4-semialdehyde + pyruvate = (2S,4S)-4-hydroxy-2,3,4,5-tetrahydrodipicolinate + H2O + H(+) [RHEA:34171]

Sub-pathway: DL-2,6-diaminopimelate from LL-2,6-diaminopimelate
Step 1 of 1: diaminopimelate epimerase (EC 5.1.1.7). Genes: dapF (Smed_3093, A6UE39)
  (2S,6S)-2,6-diaminopimelate = meso-2,6-diaminopimelate [RHEA:15393]

Sub-pathway: L-lysine from DL-2,6-diaminopimelate
Step 1 of 1: diaminopimelate decarboxylase (EC 4.1.1.20). Genes: lysA (Smed_2538, A6UCI8)
  meso-2,6-diaminopimelate + H(+) = L-lysine + CO2 [RHEA:15101]

Pathway: L-lysine biosynthesis via DAP pathway (amino-acid biosynthesis) in Sinorhizobium medicae WSM419.
